Protoporphyrin-IX biosynthesis in Galerina marginata CBS 339.88

Class: Porphyrin-containing compound metabolism. Proteins placed by automatic annotation (unreviewed entries).

Sub-pathway: 5-aminolevulinate from glycine
Step 1 of 1: 5-aminolevulinate synthase (EC 2.3.1.37). Genes: GALMADRAFT_54615 (A0A067TJI2)
  succinyl-CoA + glycine + H(+) = 5-aminolevulinate + CO2 + CoA [RHEA:12921]

Sub-pathway: coproporphyrinogen-III from 5-aminolevulinate
Step 1 of 4: porphobilinogen synthase (EC 4.2.1.24). Genes: GALMADRAFT_248408 (A0A067SXQ5)
  2 5-aminolevulinate = porphobilinogen + 2 H2O + H(+) [RHEA:24064]
Step 4 of 4: uroporphyrinogen decarboxylase (EC 4.1.1.37). Genes: GALMADRAFT_235625 (A0A067TWU8)
  uroporphyrinogen III + 4 H(+) = coproporphyrinogen III + 4 CO2 [RHEA:19865]

Sub-pathway: protoporphyrin-IX from protoporphyrinogen-IX
Step 1 of 1: protoporphyrinogen oxidase (EC 1.3.3.4). Genes: GALMADRAFT_1169668 (A0A067TC52), GALMADRAFT_208198 (A0A067TC97)
  protoporphyrinogen IX + 3 O2 = protoporphyrin IX + 3 H2O2 [RHEA:25576]

Not placed at a step:
Other members. Genes: GALMADRAFT_257985 (A0A067SA28), GALMADRAFT_250616 (A0A067SV75), GALMADRAFT_153869 (A0A067TAM5)
